Pathway: Carbapenem biosynthesis - Siccibacter colletis
KEGG pathway scol00332
Organism: Siccibacter colletis (Prokaryotes > Bacteria > Enterobacteria > Siccibacter)
Genes are placed on KEGG's reference pathway by orthology. The organism may not use every step.
Class: Metabolism > Biosynthesis of other secondary metabolites

Carbapenems are broad-spectrum beta-lactam antibiotics, which are often considered as the antibiotics of last resort. A naturally occurring carbapenem, thienamycin, was first discovered in Streptomyces cattleya. This diagram shows how a simple carbapenem, carbapenem-3-carboxylate, is synthesized from malonyl-CoA and pyrroline-5-carboxylate. For structurally complex carbapenems, such as thienamycin, olivanic acid, epi-thienamycin and carbapenems of the OA-6129 group, uncertainty remains about the mechanism and timing for the inversion of the C-5 carbapenam bridgehead, the desaturation of the C-2/C-3 bond and the attachment of the C-2 and C-6 side chains.

Reactions:
- L-Glutamate => L-Glutamyl 5-phosphate. ATP + L-Glutamate <=> ADP + L-Glutamyl 5-phosphate (R00239, EC 2.7.2.11). Catalysed by glutamate 5-kinase: proB (KFZ77_04150).
- L-Glutamyl 5-phosphate => L-Glutamate 5-semialdehyde. L-Glutamate 5-semialdehyde + Orthophosphate + NADP+ <=> L-Glutamyl 5-phosphate + NADPH + H+ (R03313, EC 1.2.1.41). Catalysed by glutamate-5-semialdehyde dehydrogenase: proA (KFZ77_04155).
